# Vesicle trafficking > target membrane tethering > TRAPP (Trafficking-Protein-Particle) complexes > TRAPP-I/II/III complex-shared components > BET5 component

Organism: Galdieria sulphuraria
Source: MapMan bin assignment (Mercator4 X4, Ensembl Plants 39)

Genes assigned to this bin (1):
- Gasu_21530 (trafficking protein particle complex 1)

Identifier: 22.7.7.1.1
Parent bin: Vesicle trafficking > target membrane tethering > TRAPP (Trafficking-Protein-Particle) complexes > TRAPP-I/II/III complex-shared components
